# Glyoxylate and dicarboxylate metabolism - Candidatus Planktophila versatilis
KEGG pathway pvs00630
Organism: Candidatus Planktophila versatilis (Prokaryotes > Bacteria > Actinomycetota > Planktophila)
Genes are placed on KEGG's reference pathway by orthology. The organism may not use every step.
Class: Metabolism > Carbohydrate metabolism

## Glyoxylate cycle (module M00012, partly present)
Step 1: Acetyl-CoA + Oxaloacetate <=> Citrate. Citrate + CoA <=> Acetyl-CoA + H2O + Oxaloacetate (R00351, EC 2.3.3.1). Catalysed by citrate synthase: A1sIA79_00425.
Step 2: Citrate <=> cis-Aconitate. Citrate <=> cis-Aconitate + H2O (R01325, EC 4.2.1.3). Catalysed by aconitate hydratase: A1sIA79_03970.
Step 3: cis-Aconitate <=> Isocitrate. Isocitrate <=> cis-Aconitate + H2O (R01900, EC 4.2.1.3). Catalysed by aconitate hydratase: A1sIA79_03970.
Step 4: Isocitrate => Glyoxylate. Reaction R00479. No gene is listed for this step.
Step 5: Acetyl-CoA + Glyoxylate => (S)-Malate. Reaction R00472 or R00473 then R10612. No gene is listed for this step.
Step 6: (S)-Malate <=> Oxaloacetate. (S)-Malate + NAD+ <=> Oxaloacetate + NADH + H+ (R00342, EC 1.1.1.37). Catalysed by malate dehydrogenase: A1sIA79_05170.

## Further reactions
  Propanoyl-CoA => (S)-Methylmalonyl-CoA. ATP + Propanoyl-CoA + HCO3- <=> ADP + Orthophosphate + (S)-Methylmalonyl-CoA (R01859, EC 6.4.1.3). Catalysed by acetyl-CoA/propionyl-CoA/long-chain acyl-CoA carboxylase, biotin carboxylase, biotin carboxyl carrier protein: A1sIA79_05075; acetyl-CoA/propionyl-CoA carboxylase carboxyl transferase subunit: A1sIA79_01730; propionyl-CoA/long-chain acyl-CoA carboxylase carboxyl transferase subunit: A1sIA79_05060.
  Glycine => L-Serine. 5,10-Methylenetetrahydrofolate + Glycine + H2O <=> Tetrahydrofolate + L-Serine (R00945, EC 2.1.2.1). Catalysed by glycine hydroxymethyltransferase: A1sIA79_01160, A1sIA79_04685.
  Glycine => Ammonia. Glycine + Tetrahydrofolate + NAD+ <=> 5,10-Methylenetetrahydrofolate + Ammonia + CO2 + NADH + H+ (R01221, EC 1.4.1.27). Catalysed by glycine cleavage system P protein (glycine dehydrogenase): A1sIA79_03165; dihydrolipoyl dehydrogenase: A1sIA79_03780; glycine cleavage system T protein (aminomethyltransferase): A1sIA79_03770; glycine cleavage system H protein: A1sIA79_03140.
  2-Oxoglutarate + Glyoxylate => 2-Hydroxy-3-oxoadipate. 2-Hydroxy-3-oxoadipate + CO2 <=> 2-Oxoglutarate + Glyoxylate (R00474, EC 2.2.1.5). Catalysed by multifunctional 2-oxoglutarate metabolism enzyme: kgd (A1sIA79_00925).
  L-Glutamate => L-Glutamine. ATP + L-Glutamate + Ammonia <=> ADP + Orthophosphate + L-Glutamine (R00253, EC 6.3.1.2). Catalysed by glutamine synthetase: A1sIA79_01500, A1sIA79_03835.
  Acetate => Acetyl-CoA. ATP + Acetate + CoA <=> AMP + Diphosphate + Acetyl-CoA (R00235, EC 6.2.1.1). Catalysed by acetyl-CoA synthetase: A1sIA79_06240.
  4-Hydroxy-2-oxoglutarate <=> Pyruvate + Glyoxylate (R00470, EC 4.1.3.42). Catalysed by 2-dehydro-3-deoxyphosphogluconate aldolase / (4S)-4-hydroxy-2-oxoglutarate aldolase: A1sIA79_05260.
  N-Formylderivatives => Formate. 10-Formyltetrahydrofolate + H2O <=> Formate + Tetrahydrofolate (R00944, EC 3.5.1.10). Catalysed by formyltetrahydrofolate deformylase: A1sIA79_00475.

## Compounds on the reference map, across all species
Oxygen; CO2; Ammonia; Pyruvate; Acetyl-CoA; L-Glutamate; 2-Oxoglutarate; Hydrogen peroxide; Acetate; Oxaloacetate; Glycine; Succinate; Glyoxylate; Formate; L-Glutamine; L-Serine; Succinyl-CoA; Propanoyl-CoA; Glycerone phosphate; Butanoyl-CoA; (S)-Malate; Citrate; Glycolate; Hydroxypyruvate; 3-Phospho-D-glycerate; Oxalate; D-Glycerate; Glycolaldehyde; Isocitrate; Oxalyl-CoA; Acetoacetyl-CoA; cis-Aconitate; meso-Tartaric acid; 2-Phospho-D-glycerate; (S)-Methylmalonyl-CoA; Formyl-CoA; Crotonoyl-CoA; Pentanoyl-CoA; (R,R)-Tartaric acid; Dihydroxyfumarate; 2-Phosphoglycolate; 4-Hydroxy-2-oxoglutarate; 2-Hydroxy-3-oxopropanoate; D-Ribulose 1,5-bisphosphate; (R)-Methylmalonyl-CoA; Ethylene glycol; Mesaconate; 3-Ethylmalate; 3-Oxalomalate; 3-Propylmalate; Formyl phosphate; 2-Hydroxy-3-oxoadipate; 2-Hydroxy-3-oxosuccinate; trans-2,3-Epoxysuccinate; (R)-3-Hydroxybutanoyl-CoA; L-threo-3-Methylaspartate; L-Malyl-CoA; L-erythro-3-Methylmalyl-CoA; 2-Methylfumaryl-CoA; N-Formylderivatives; (2S)-Ethylmalonyl-CoA; (2S)-Methylsuccinyl-CoA; (2R)-Ethylmalonyl-CoA; D-Ribulose 1-phosphate

## Modules complete in this genome
  Glycine cleavage system (M00621)

## Related pathways
  Glycolysis / Gluconeogenesis; Citrate cycle (TCA cycle); Pentose phosphate pathway; Ascorbate and aldarate metabolism; Fatty acid degradation; Purine metabolism; Alanine, aspartate and glutamate metabolism; Glycine, serine and threonine metabolism; Pyruvate metabolism; Carbon fixation by Calvin cycle; Vitamin B6 metabolism; Nitrogen metabolism
